DTTP biosynthesis in Gilliamella bombicola

Class: Pyrimidine metabolism. Proteins placed by automatic annotation (unreviewed entries).

Member: thymidylate synthase (EC 2.1.1.45). Genes: thyA (GA0061081_1175, A0A1C4DFT2)
  dUMP + (6R)-5,10-methylene-5,6,7,8-tetrahydrofolate = 7,8-dihydrofolate + dTMP [RHEA:12104]
